# alpha-Linolenic acid metabolism - Phoenix dactylifera (date palm)
KEGG pathway pda00592
Organism: Phoenix dactylifera (date palm) (Eukaryotes > Plants > Monocots > Palm family)
Genes are placed on KEGG's reference pathway by orthology. The organism may not use every step.
Class: Metabolism > Lipid metabolism

[Jasmonic acid biosynthesis (module M00113, complete in this genome)]
(1) (9Z,12Z,15Z)-Octadecatrienoic acid => 13(S)-HPOT. (9Z,12Z,15Z)-Octadecatrienoic acid + Oxygen <=> 13(S)-HPOT (R07869, EC 1.13.11.12). Catalysed by lipoxygenase: 103698211, 103703268, 103705383, 103708564, 103708655, LOX6 (103719871), 103723450, 120111665.
(2) 13(S)-HPOT => (9Z,15Z)-(13S)-12,13-Epoxyoctadeca-9,11,15-trienoic acid. 13(S)-HPOT <=> (9Z,15Z)-(13S)-12,13-Epoxyoctadeca-9,11,15-trienoic acid + H2O (R07863, EC 4.2.1.92). Catalysed by hydroperoxide dehydratase: 103698112, 103709169, 103715824.
(3) (9Z,15Z)-(13S)-12,13-Epoxyoctadeca-9,11,15-trienoic acid <=> (9S,13S,15Z)-12-Oxophyto-10,15-dienoate (R03402, EC 5.3.99.6). Catalysed by allene oxide cyclase: 103709008, 103722241.
(4) (9S,13S,15Z)-12-Oxophyto-10,15-dienoate => (9S,13S,15Z)-12-Oxo-10,11-dihydrophyto-15-enoate. (9S,13S,15Z)-12-Oxo-10,11-dihydrophyto-15-enoate + NADP+ <=> (9S,13S,15Z)-12-Oxophyto-10,15-dienoate + NADPH + H+ (R03401, EC 1.3.1.42). Catalysed by 12-oxophytodienoic acid reductase: 103701623, OPR3 (103703283), 103704760, 103704761, 108510666, 120112143.
(5) (9S,13S,15Z)-12-Oxo-10,11-dihydrophyto-15-enoate => OPC8-CoA. ATP + (9S,13S,15Z)-12-Oxo-10,11-dihydrophyto-15-enoate + CoA <=> AMP + Diphosphate + OPC8-CoA (R07887, EC 6.2.1.-). Catalysed by OPC-8:0 CoA ligase 1: 103697678, 103698005, 103700229, 103705573, 103707031, 103714910, 120107750.
(6) OPC8-CoA => trans-2-Enoyl-OPC8-CoA. OPC8-CoA + FAD <=> trans-2-Enoyl-OPC8-CoA + FADH2 (R07888, EC 1.3.3.6). Catalysed by acyl-CoA oxidase: 103695605, 103703385, 103706627, 103706693, ACX4 (103709481), ACX2 (103717225), 103717388, 120104428.
(7) trans-2-Enoyl-OPC8-CoA => 3-Oxo-OPC8-CoA. 3-Hydroxy-OPC8-CoA <=> trans-2-Enoyl-OPC8-CoA + H2O (R07889, EC 4.2.1.17). Catalysed by enoyl-CoA hydratase/3-hydroxyacyl-CoA dehydrogenase: 103696074, 103703626, 103715010, 103721688, 120106977, 120107306. Alternatively: 3-Hydroxy-OPC8-CoA + NAD+ <=> 3-Oxo-OPC8-CoA + NADH + H+ (R07890, EC 1.1.1.211, 1.1.1.35). Catalysed by enoyl-CoA hydratase/3-hydroxyacyl-CoA dehydrogenase: 103696074, 103703626, 103715010, 103721688, 120106977, 120107306.
(8) 3-Oxo-OPC8-CoA => OPC6-CoA. OPC6-CoA + Acetyl-CoA <=> CoA + 3-Oxo-OPC8-CoA (R07891, EC 2.3.1.16). Catalysed by acetyl-CoA acyltransferase 1: 103714894, 103717737, 103717936.
(9) OPC6-CoA => trans-2-Enoyl-OPC6-CoA. OPC6-CoA + FAD <=> trans-2-Enoyl-OPC6-CoA + FADH2 (R07892, EC 1.3.3.6). Catalysed by acyl-CoA oxidase: 103695605, 103703385, 103706627, 103706693, ACX4, ACX2, 103717388, 120104428.
(10) trans-2-Enoyl-OPC6-CoA => 3-Oxo-OPC6-CoA. 3-Hydroxy-OPC6-CoA <=> trans-2-Enoyl-OPC6-CoA + H2O (R07893, EC 4.2.1.17). Catalysed by enoyl-CoA hydratase/3-hydroxyacyl-CoA dehydrogenase: 103696074, 103703626, 103715010, 103721688, 120106977, 120107306. Alternatively: 3-Hydroxy-OPC6-CoA + NAD+ <=> 3-Oxo-OPC6-CoA + NADH + H+ (R07894, EC 1.1.1.211, 1.1.1.35). Catalysed by enoyl-CoA hydratase/3-hydroxyacyl-CoA dehydrogenase: 103696074, 103703626, 103715010, 103721688, 120106977, 120107306.
(11) 3-Oxo-OPC6-CoA => OPC4-CoA. OPC4-CoA + Acetyl-CoA <=> CoA + 3-Oxo-OPC6-CoA (R07895, EC 2.3.1.16). Catalysed by acetyl-CoA acyltransferase 1: 103714894, 103717737, 103717936.
(12) OPC4-CoA => trans-2-Enoyl-OPC4-CoA. OPC4-CoA + FAD <=> trans-2-Enoyl-OPC4-CoA + FADH2 (R07896, EC 1.3.3.6). Catalysed by acyl-CoA oxidase: 103695605, 103703385, 103706627, 103706693, ACX4, ACX2, 103717388, 120104428.
(13) trans-2-Enoyl-OPC4-CoA => 3-Oxo-OPC4-CoA. 3-Hydroxy-OPC4-CoA <=> trans-2-Enoyl-OPC4-CoA + H2O (R07897, EC 4.2.1.17). Catalysed by enoyl-CoA hydratase/3-hydroxyacyl-CoA dehydrogenase: 103696074, 103703626, 103715010, 103721688, 120106977, 120107306. Alternatively: 3-Hydroxy-OPC4-CoA + NAD+ <=> 3-Oxo-OPC4-CoA + NADH + H+ (R07898, EC 1.1.1.211, 1.1.1.35). Catalysed by enoyl-CoA hydratase/3-hydroxyacyl-CoA dehydrogenase: 103696074, 103703626, 103715010, 103721688, 120106977, 120107306.
(14) 3-Oxo-OPC4-CoA => (+)-7-Isojasmonic acid CoA. (+)-7-Isojasmonic acid CoA + Acetyl-CoA <=> CoA + 3-Oxo-OPC4-CoA (R07899, EC 2.3.1.16). Catalysed by acetyl-CoA acyltransferase 1: 103714894, 103717737, 103717936.
(15) (+)-7-Isojasmonic acid CoA => (+)-7-Isojasmonic acid. Reaction R07902. No gene is listed for this step.

[Further reactions]
* (9Z,12Z,15Z)-Octadecatrienoic acid => 9(S)-HPOT. (9Z,12Z,15Z)-Octadecatrienoic acid + Oxygen <=> 9(S)-HPOT (R07864, EC 1.13.11.12). Catalysed by lipoxygenase: 103698211, 103703268, 103705383, 103708564, 103708655, LOX6, 103723450, 120111665.
* 9(S)-HPOT => 9,10-EOT. 9(S)-HPOT <=> 9,10-EOT + H2O (R07865, EC 4.2.1.92). Catalysed by hydroperoxide dehydratase: 103698112, 103709169, 103715824.
* 9(S)-HPOT => 3,6-Nonadienal + 9-Oxononanoic acid. 9(S)-HPOT <=> 9-Oxononanoic acid + 3,6-Nonadienal (R07868). Catalysed by hydroperoxide lyase: HPL1 (103700822).
* (9Z,12Z,15Z)-Octadecatrienoic acid => 2(R)-HPOT. (9Z,12Z,15Z)-Octadecatrienoic acid + Oxygen <=> 2(R)-HPOT (R12775, EC 1.13.11.92). Catalysed by fatty acid alpha-dioxygenase: 103698676, 103714427.
* 13(S)-HPOT => 3-Hexenal + 12-Oxo-9(Z)-dodecenoic acid. 13(S)-HPOT <=> 12-Oxo-9(Z)-dodecenoic acid + 3-Hexenal (R07870). Catalysed by hydroperoxide lyase: HPL1.
* 3-Hexenal => 3-Hexenol. 3-Hexenal + NADH + H+ <=> 3-Hexenol + NAD+ (R10783, EC 1.1.1.1). Catalysed by alcohol dehydrogenase class-P: 103704850, 103704852, 103711045, ADH (103711046), 103713788, 113463239, 120113035, 120113036.
* 9-Hydroxy-12-oxo-10(E),15(Z)-octadecadienoic acid => 9-Hydroxy-12-oxo-15(Z)-octadecenoic acid. 9-Hydroxy-12-oxo-10(E),15(Z)-octadecadienoic acid + NADPH + H+ <=> 9-Hydroxy-12-oxo-15(Z)-octadecenoic acid + NADP+ (R12141, EC 1.3.1.-). Catalysed by chloroplastic oxoene reductase: 103696449, 103709403, 103710611.
* (-)-Jasmonic acid => Methyl jasmonate. S-Adenosyl-L-methionine + (-)-Jasmonic acid <=> S-Adenosyl-L-homocysteine + Methyl jasmonate (R05759, EC 2.1.1.141). Catalysed by jasmonate O-methyltransferase: 120110975.
* Phosphatidylcholine => (9Z,12Z,15Z)-Octadecatrienoic acid. Phosphatidylcholine + H2O <=> 1-Acyl-sn-glycero-3-phosphocholine + (9Z,12Z,15Z)-Octadecatrienoic acid (R07859, EC 3.1.1.4). Catalysed by secretory phospholipase A2: 103701853, 103721392; TAG lipase / steryl ester hydrolase / phospholipase A2 / LPA acyltransferase: 103714690, 103720714.
* Phosphatidylcholine => (9Z,12Z,15Z)-Octadecatrienoic acid. Phosphatidylcholine + H2O <=> 2-Acyl-sn-glycero-3-phosphocholine + (9Z,12Z,15Z)-Octadecatrienoic acid (R07860, EC 3.1.1.32). Catalysed by phospholipase A1: 103715822, 103718278; phospholipase A1: 103714428, 103715647, LCAT3 (103716227).

[Compounds on the reference map, across all species]
Phosphatidylcholine; (9S,13S,15Z)-12-Oxophyto-10,15-dienoate; (9Z,15Z)-(13S)-12,13-Epoxyoctadeca-9,11,15-trienoic acid; (9S,13S,15Z)-12-Oxo-10,11-dihydrophyto-15-enoate; 13(S)-HPOT; (9Z,12Z,15Z)-Octadecatrienoic acid; (-)-Jasmonic acid; 3-Hexenol; Methyl jasmonate; Stearidonic acid; Traumatic acid; Traumatin; 3-Hexenal; 12-Oxo-9(Z)-dodecenoic acid; 13(S)-HOT; (+)-7-Isojasmonic acid; (+)-7-Isomethyljasmonate; Etherolenic acid; Colnelenic acid; 9(S)-HPOT; 9-Oxononanoic acid; 3,6-Nonadienal; 9,10-EOT; 10-OPDA; 9(S)-HOT; OPC8-CoA; trans-2-Enoyl-OPC8-CoA; 3-Oxo-OPC8-CoA; OPC6-CoA; trans-2-Enoyl-OPC6-CoA; 3-Oxo-OPC6-CoA; OPC4-CoA; trans-2-Enoyl-OPC4-CoA; 3-Oxo-OPC4-CoA; (+)-7-Isojasmonic acid CoA; 2(R)-HPOT; 2(R)-HOT; Heptadecatrienal; Norlinolenic acid; Volicitin; 17-Hydroxylinolenic acid; (3Z)-Hex-3-en-1-yl acetate; 9-Hydroxy-12-oxo-10(E),15(Z)-octadecadienoic acid; 9-Hydroxy-12-oxo-15(Z)-octadecenoic acid

[Modules complete in this genome]
* Jasmonic acid biosynthesis (M00113)
